One subsystem of AGORA2 Moraxella bovoculi 22581, a genome-scale metabolic model of Moraxella bovoculi 22581, version 2.01: 11 reactions and 10 genes.
Reactions are grouped by the subsystem they have in other AGORA2 strains.

1. 3,4-Dihydroxy-2-butanone-4-phosphate synthase, EC 4.1.99.12
   D-ribulose 5-phosphate(2-) → 3,4-dihydroxy-2-butanone 4-phosphate + Formate + H+  (cytoplasm)
   Genes: (AAX06_RS08220 or AAX06_RS11330) and AAX06_RS11330

2. riboflavin synthase, EC 2.5.1.9
   4-(1-D-Ribitylamino)-5-aminouracil + 3,4-dihydroxy-2-butanone 4-phosphate → 6,7-Dimethyl-8-(1-D-ribityl)lumazine + 2 H2O + phosphate  (cytoplasm)
   Genes: AAX06_RS00830

3. riboflavin synthase, EC 2.5.1.9
   2 6,7-Dimethyl-8-(1-D-ribityl)lumazine → 4-(1-D-Ribitylamino)-5-aminouracil + Riboflavin  (cytoplasm)
   Genes: AAX06_RS11365

4. Riboflavin Kinase, EC 2.7.1.26
   ATP + Riboflavin → ADP + FMN + H+  (cytoplasm)
   Genes: AAX06_RS03405 and AAX06_RS03405

5. FMN Adenylyltransferase, EC 2.7.7.2
   ATP + FMN + H+ → FAD + Diphosphate  (cytoplasm)
   Genes: AAX06_RS03405 and AAX06_RS03405

6. Ferroxidase, EC 1.16.3.1
   4 Fe2+ + 4 H+ + O2 → 4 Fe3+ + 2 H2O  (cytoplasm)
   Genes: AAX06_RS08355

7. GTP cyclohydrolase II, EC 3.5.4.25
   GTP + 3 H2O → 2,5-Diamino-6-hydroxy-4-(5-phosphoribosylamino)-pyrimidine + Formate + 2 H+ + Diphosphate  (cytoplasm)
   Genes: AAX06_RS08220 or AAX06_RS11330

8. diaminohydroxyphosphoribosylaminopyrimidine deaminase, EC 3.5.4.26
   2,5-Diamino-6-hydroxy-4-(5-phosphoribosylamino)-pyrimidine + H2O + H+ → 5-Amino-6-(5-phosphoribosylamino)uracil + Ammonium  (cytoplasm)
   Genes: AAX06_RS11370 and AAX06_RS11370

9. 5-amino-6-(5-phosphoribosylamino)uracil reductase, EC 1.1.1.193
   5-Amino-6-(5-phosphoribosylamino)uracil + H+ + NADPH → 5-Amino-6-(5-phosphoribitylamino)uracil + NADP+  (cytoplasm)
   Genes: AAX06_RS11370

10. GTP diphosphokinase, EC 2.7.6.5
   ATP + GTP → AMP + Guanosine 3-diphosphate 5-triphosphate + H+  (cytoplasm)
   Genes: AAX06_RS00770 or AAX06_RS03035

11. 5-Nucleotidase (dTMP), EC 3.1.3.35, 3.1.3.5, 3.1.3.89
   H2O + NMN → phosphate + N-Ribosylnicotinamide  (cytoplasm)
   Genes: AAX06_RS08950

Genes: AAX06_RS11370, AAX06_RS08220, AAX06_RS11330, AAX06_RS08355, AAX06_RS03405, AAX06_RS00770, AAX06_RS03035, AAX06_RS08950, AAX06_RS00830, AAX06_RS11365

Subsystem: Vitamin B2 metabolism